Glycerophospholipid metabolism - Pyxicephalus adspersus (African bullfrog)
KEGG pathway pads00564
Organism: Pyxicephalus adspersus (African bullfrog) (Eukaryotes > Animals > Amphibians > Anura)
The steps and any description are KEGG's general ones. This genome's genes are matched to them by orthology.
Only part of this genome's gene assignments is listed here.
Class: Metabolism > Lipid metabolism

Phosphatidylcholine (PC) biosynthesis, choline => PC (module M00090, complete in this genome)
(1) Choline => Choline phosphate. ATP + Choline <=> ADP + Choline phosphate (R01021, EC 2.7.1.32). Catalysed by choline/ethanolamine kinase: CHKB (140324266), 140337580.
(2) Choline phosphate => CDP-choline. CTP + Choline phosphate <=> Diphosphate + CDP-choline (R01890, EC 2.7.7.15). Catalysed by choline-phosphate cytidylyltransferase: PCYT1A (140328566), PCYT1B (140341930).
(3) CDP-choline => Phosphatidylcholine. CDP-choline + 1,2-Diacyl-sn-glycerol <=> CMP + Phosphatidylcholine (R01321, EC 2.7.8.2). Catalysed by choline/ethanolamine phosphotransferase: CEPT1 (140339535).

Phosphatidylcholine (PC) biosynthesis, PE => PC (module M00091, complete in this genome)
(1) Phosphatidylethanolamine => Phosphatidyl-N-methylethanolamine. S-Adenosyl-L-methionine + Phosphatidylethanolamine <=> S-Adenosyl-L-homocysteine + Phosphatidyl-N-methylethanolamine (R02056, EC 2.1.1.17). Catalysed by phosphatidylethanolamine/phosphatidyl-N-methylethanolamine N-methyltransferase: PEMT (140335062).
(2) Phosphatidyl-N-methylethanolamine => Phosphatidyl-N-dimethylethanolamine. S-Adenosyl-L-methionine + Phosphatidyl-N-methylethanolamine <=> S-Adenosyl-L-homocysteine + Phosphatidyl-N-dimethylethanolamine (R03424, EC 2.1.1.71). Catalysed by phosphatidylethanolamine/phosphatidyl-N-methylethanolamine N-methyltransferase: PEMT.
(3) Phosphatidyl-N-dimethylethanolamine => Phosphatidylcholine. S-Adenosyl-L-methionine + Phosphatidyl-N-dimethylethanolamine <=> S-Adenosyl-L-homocysteine + Phosphatidylcholine (R01320, EC 2.1.1.71). Catalysed by phosphatidylethanolamine/phosphatidyl-N-methylethanolamine N-methyltransferase: PEMT.

Phosphatidylethanolamine (PE) biosynthesis, ethanolamine => PE (module M00092, complete in this genome)
(1) Ethanolamine => Ethanolamine phosphate. ATP + Ethanolamine <=> ADP + Ethanolamine phosphate (R01468, EC 2.7.1.82). Catalysed by ethanolamine kinase: ETNK1 (140323132); choline/ethanolamine kinase: CHKB, 140337580.
(2) Ethanolamine phosphate => CDP-ethanolamine. Reaction R02038.
(3) CDP-ethanolamine => Phosphatidylethanolamine. CDP-ethanolamine + 1,2-Diacyl-sn-glycerol <=> CMP + Phosphatidylethanolamine (R02057, EC 2.7.8.1). Catalysed by ethanolaminephosphotransferase: SELENOI (140327997), 140330803; choline/ethanolamine phosphotransferase: CEPT1.

Further reactions
* Phosphatidylserine => Phosphatidylethanolamine. Phosphatidylserine <=> Phosphatidylethanolamine + CO2 (R02055, EC 4.1.1.65). Catalysed by phosphatidylserine decarboxylase: PISD (140333696), 140334770.
* Choline => Acetylcholine. Acetyl-CoA + Choline <=> CoA + Acetylcholine (R01023, EC 2.3.1.6). Catalysed by choline O-acetyltransferase: CHAT (140339264).
* Acetylcholine => Choline. Acetylcholine + H2O <=> Choline + Acetate (R01026, EC 3.1.1.7). Catalysed by acetylcholinesterase: ACHE (140322807).
* Choline phosphate => Choline. Choline phosphate + H2O <=> Choline + Orthophosphate (R06871, EC 3.1.3.75). Catalysed by phosphoethanolamine/phosphocholine phosphatase: PHOSPHO1 (140333216).
* Phosphatidylcholine => Phosphatidate. Phosphatidylcholine + H2O <=> Phosphatidate + Choline (R01310, EC 3.1.4.4). Catalysed by phospholipase D1/2: PLD2 (140322263), PLD1 (140328479); phospholipase D3/4: PLD3 (140344563).
* Phosphatidate => 1,2-Diacyl-sn-glycerol. Phosphatidate + H2O <=> 1,2-Diacyl-sn-glycerol + Orthophosphate (R02239, EC 3.1.3.4). Catalysed by phospholipid phosphatase: 140322818, PLPP2 (140326285), PLPP1 (140334222), PLPP3 (140336335); phosphatidate phosphatase LPIN: 140325733, LPIN1 (140328147), LPIN2 (140330863); diacylglycerol diphosphate phosphatase / phosphatidate phosphatase: PLPP5 (140323048), PLPP4 (140339248).
* 1,2-Diacyl-sn-glycerol => Phosphatidate. ATP + 1,2-Diacyl-sn-glycerol <=> ADP + Phosphatidate (R02240, EC 2.7.1.107). Catalysed by diacylglycerol kinase (ATP): DGKH (140323129), DGKI (140323271), DGKE (140325478), DGKQ (140326190), DGKA (140328725), DGKD (140329732), DGKB (140331707), DGKZ (140338032).
* Phosphatidylcholine => 1-Acyl-sn-glycero-3-phosphocholine. Phosphatidylcholine + H2O <=> 1-Acyl-sn-glycero-3-phosphocholine + Fatty acid (R01315, EC 3.1.1.4). Catalysed by secretory phospholipase A2: PLA2G12A (140326801), 140335995, PLA2G1B (140338606), PLA2G12B (140338829), 140341142, 140341454, PROCA1 (140343519); phospholipase B1, membrane-associated: PLB1 (140329916), 140342720; cytosolic phospholipase A2: 140341768, 140341858; calcium-independent phospholipase A2: PLA2G6 (140337399).
* 1-Acyl-sn-glycero-3-phosphocholine => Phosphatidylcholine. Acyl-CoA + 1-Acyl-sn-glycero-3-phosphocholine <=> CoA + Phosphatidylcholine (R01318, EC 2.3.1.23). Catalysed by lysophosphatidylcholine acyltransferase / lyso-PAF acetyltransferase: LPCAT1 (140331124), LPCAT2 (140338511); lysophospholipid acyltransferase: LPCAT4 (140333481); lysophospholipid acyltransferase 5: LPCAT3 (140338928).
* Phosphatidylcholine => 1-Acyl-sn-glycero-3-phosphocholine. Phosphatidylcholine + Sterol <=> 1-Acyl-sn-glycero-3-phosphocholine + Steryl ester (R02114, EC 2.3.1.43). Catalysed by lecithin-cholesterol acyltransferase: LCAT (140338469).
* 1-Acyl-sn-glycero-3-phosphocholine => sn-Glycero-3-phosphocholine. 1-Acyl-sn-glycero-3-phosphocholine + H2O <=> sn-Glycero-3-phosphocholine + Fatty acid (R02746, EC 3.1.1.5). Catalysed by lysophospholipase III: PLA2G15 (140338672); phospholipase B1, membrane-associated: PLB1, 140342720; lysophospholipid hydrolase: PNPLA6 (140323017), PNPLA7 (140342966).
* sn-Glycero-3-phosphocholine => sn-Glycerol 3-phosphate + Choline. sn-Glycero-3-phosphocholine + H2O <=> Choline + sn-Glycerol 3-phosphate (R01030, EC 3.1.4.2). Catalysed by glycerophosphocholine phosphodiesterase GPCPD1: GPCPD1 (140329407); glycerophosphocholine phosphodiesterase: GDPD5 (140324232).
* sn-Glycerol 3-phosphate <=> Glycerone phosphate. sn-Glycerol 3-phosphate + NAD+ <=> Glycerone phosphate + NADH + H+ (R00842, EC 1.1.1.8). Catalysed by glycerol-3-phosphate dehydrogenase (NAD+): GPD1 (140325355), GPD1L (140331387), 140335335.
* Glycerone phosphate => Acylglycerone phosphate. Acyl-CoA + Glycerone phosphate <=> CoA + Acylglycerone phosphate (R01013, EC 2.3.1.42). Catalysed by glyceronephosphate O-acyltransferase: 140329206, GNPAT (140329215).
* 1-Acyl-sn-glycerol 3-phosphate => Phosphatidate. Phosphatidate + CoA <=> 1-Acyl-sn-glycerol 3-phosphate + Acyl-CoA (R02241, EC 2.3.1.51). Catalysed by lysophosphatidate acyltransferase: AGPAT1 (140343744), AGPAT2 (140344022); lysocardiolipin and lysophospholipid acyltransferase: LCLAT1 (140329591); lysophospholipid acyltransferase 1/2: MBOAT2 (140328168), MBOAT1 (140330980), 140337352; lysophosphatidic acid acyltransferase / lysophosphatidylinositol acyltransferase: AGPAT4 (140329032), 140339456; lysophosphatidiate acyltransferase: AGPAT5 (140328661).
* sn-Glycerol 3-phosphate <=> Glycerone phosphate. sn-Glycerol 3-phosphate + FAD <=> Glycerone phosphate + FADH2 (R00848, EC 1.1.5.3). Catalysed by glycerol-3-phosphate dehydrogenase: GPD2 (140335515).
* sn-Glycerol 3-phosphate => 1-Acyl-sn-glycerol 3-phosphate. sn-Glycerol 3-phosphate + Acyl-CoA <=> 1-Acyl-sn-glycerol 3-phosphate + CoA (R00851, EC 2.3.1.15). Catalysed by glycerol-3-phosphate O-acyltransferase 1/2: GPAT2 (140324752), GPAM (140339869).
* Phosphatidylcholine => Phosphatidylserine. Phosphatidylcholine + L-Serine <=> Phosphatidylserine + Choline (R07377). Catalysed by phosphatidylserine synthase 1: PTDSS1 (140330609).
* Phosphatidylserine => 2-Acyl-sn-glycero-3-phosphoserine. Phosphatidylserine + H2O <=> 2-Acyl-sn-glycero-3-phosphoserine + Fatty acid (R04034, EC 3.1.1.111). Catalysed by phosphatidylserine sn-1 acylhydrolase: PLA1A (140321690).
* 2-Acyl-sn-glycero-3-phosphocholine => sn-Glycero-3-phosphocholine. 2-Acyl-sn-glycero-3-phosphocholine + H2O <=> sn-Glycero-3-phosphocholine + Fatty acid (R02747, EC 3.1.1.5). Catalysed by lysophospholipase II: LYPLA2 (140335221); phospholipase B1, membrane-associated: PLB1, 140342720; lysophospholipid hydrolase: PNPLA6, PNPLA7.
* Phosphatidylethanolamine => Phosphatidate. Phosphatidylethanolamine + H2O <=> Ethanolamine + Phosphatidate (R02051, EC 3.1.4.4). Catalysed by phospholipase D1/2: PLD2, PLD1; phospholipase D3/4: PLD3.
* Phosphatidylethanolamine => Ethanolamine phosphate + 1,2-Diacyl-sn-glycerol. Phosphatidylethanolamine + H2O <=> 1,2-Diacyl-sn-glycerol + Ethanolamine phosphate (R02052, EC 3.1.4.62). Catalysed by sphingomyelin synthase / ceramide phosphoethanolamine synthase / phosphatidylethanolamine phospholipase C: SGMS2 (140326782), SGMS1 (140340118); ceramide phosphoethanolamine synthase / phosphatidylethanolamine phospholipase C: SAMD8 (140340144).
* Ethanolamine phosphate => Acetaldehyde. Ethanolamine phosphate + H2O <=> Acetaldehyde + Ammonia + Orthophosphate (R00748, EC 4.2.3.2). Catalysed by ethanolamine-phosphate phospho-lyase: ETNPPL (140326788).
* Ethanolamine phosphate => N-Methylethanolamine phosphate. S-Adenosyl-L-methionine + Ethanolamine phosphate <=> S-Adenosyl-L-homocysteine + N-Methylethanolamine phosphate (R02037, EC 2.1.1.103). Catalysed by phosphoethanolamine N-methyltransferase: 140338698.
* N-Methylethanolamine phosphate => Phosphodimethylethanolamine. S-Adenosyl-L-methionine + N-Methylethanolamine phosphate <=> S-Adenosyl-L-homocysteine + Phosphodimethylethanolamine (R06868, EC 2.1.1.103). Catalysed by phosphoethanolamine N-methyltransferase: 140338698.
* Phosphodimethylethanolamine => Choline phosphate. S-Adenosyl-L-methionine + Phosphodimethylethanolamine <=> S-Adenosyl-L-homocysteine + Choline phosphate (R06869, EC 2.1.1.103). Catalysed by phosphoethanolamine N-methyltransferase: 140338698.
* Ethanolamine phosphate => Ethanolamine. Ethanolamine phosphate + H2O <=> Ethanolamine + Orthophosphate (R06870, EC 3.1.3.75). Catalysed by phosphoethanolamine/phosphocholine phosphatase: PHOSPHO1.
* Phosphatidylethanolamine => 1-Acyl-sn-glycero-3-phosphoethanolamine. Phosphatidylethanolamine + H2O <=> 1-Acyl-sn-glycero-3-phosphoethanolamine + Fatty acid (R02053, EC 3.1.1.4). Catalysed by secretory phospholipase A2: PLA2G12A, 140335995, PLA2G1B, PLA2G12B, 140341142, 140341454, PROCA1; phospholipase B1, membrane-associated: PLB1, 140342720; cytosolic phospholipase A2: 140341768, 140341858; calcium-independent phospholipase A2: PLA2G6.
* 1-Acyl-sn-glycero-3-phosphoethanolamine => sn-Glycero-3-phosphoethanolamine. 1-Acyl-sn-glycero-3-phosphoethanolamine + H2O <=> Fatty acid + sn-Glycero-3-phosphoethanolamine (R03416, EC 3.1.1.5). Catalysed by phospholipase B1, membrane-associated: PLB1, 140342720; lysophospholipid hydrolase: PNPLA6, PNPLA7.
* sn-Glycero-3-phosphoethanolamine => Ethanolamine + sn-Glycerol 3-phosphate. sn-Glycero-3-phosphoethanolamine + H2O <=> Ethanolamine + sn-Glycerol 3-phosphate (R01470, EC 3.1.4.2). Catalysed by glycerophosphocholine phosphodiesterase GPCPD1: GPCPD1; glycerophosphocholine phosphodiesterase: GDPD5.
* 1-Acyl-sn-glycero-3-phosphoethanolamine => Phosphatidylethanolamine. Phosphatidylethanolamine + CoA <=> 1-Acyl-sn-glycero-3-phosphoethanolamine + Acyl-CoA (R04480, EC 2.3.1.23). Catalysed by lysophospholipid acyltransferase: LPCAT4; lysophospholipid acyltransferase 5: LPCAT3; lysophospholipid acyltransferase 1/2: MBOAT2, MBOAT1, 140337352.
* 2-Acyl-sn-glycero-3-phosphoethanolamine => sn-Glycero-3-phosphoethanolamine. 2-Acyl-sn-glycero-3-phosphoethanolamine + H2O <=> Fatty acid + sn-Glycero-3-phosphoethanolamine (R03417, EC 3.1.1.5). Catalysed by lysophospholipase II: LYPLA2; phospholipase B1, membrane-associated: PLB1, 140342720; lysophospholipid hydrolase: PNPLA6, PNPLA7.
* Phosphatidylethanolamine => Phosphatidylserine. Phosphatidylethanolamine + L-Serine <=> Phosphatidylserine + Ethanolamine (R07376, EC 2.7.8.29). Catalysed by phosphatidylserine synthase 2: PTDSS2 (140337939).
* CDP-diacylglycerol => Phosphatidylglycerophosphate. CDP-diacylglycerol + sn-Glycerol 3-phosphate <=> CMP + Phosphatidylglycerophosphate (R01801, EC 2.7.8.5). Catalysed by CDP-diacylglycerol---glycerol-3-phosphate 3-phosphatidyltransferase: PGS1 (140325550).
* CDP-diacylglycerol + Phosphatidylglycerol => Cardiolipin. Phosphatidylglycerol + CDP-diacylglycerol <=> Cardiolipin + CMP (R02030, EC 2.7.8.41). Catalysed by cardiolipin synthase (CMP-forming): CRLS1 (140329403).
* Monolysocardiolipin => Cardiolipin. Acyl-CoA + Monolysocardiolipin <=> CoA + Cardiolipin (R09037, EC 2.3.1.-). Catalysed by monolysocardiolipin acyltransferase: TAFAZZIN (140343332); lysocardiolipin and lysophospholipid acyltransferase: LCLAT1.
* CDP-diacylglycerol => 1-Phosphatidyl-D-myo-inositol. CDP-diacylglycerol + myo-Inositol <=> CMP + 1-Phosphatidyl-D-myo-inositol (R01802, EC 2.7.8.11). Catalysed by CDP-diacylglycerol--inositol 3-phosphatidyltransferase: CDIPT (140334924).
* 1-Acylglycerophosphoinositol => 1-Phosphatidyl-D-myo-inositol. Acyl-CoA + 1-Acylglycerophosphoinositol <=> CoA + 1-Phosphatidyl-D-myo-inositol (R09034, EC 2.3.1.-). Catalysed by lysocardiolipin and lysophospholipid acyltransferase: LCLAT1; lysophospholipid acyltransferase 7: MBOAT7 (140340303); lysophosphatidic acid acyltransferase / lysophosphatidylinositol acyltransferase: AGPAT4, 140339456.
* 1-Acyl-sn-glycero-3-phosphoserine => Phosphatidylserine. Acyl-CoA + 1-Acyl-sn-glycero-3-phosphoserine <=> CoA + Phosphatidylserine (R09035, EC 2.3.1.-). Catalysed by lysophospholipid acyltransferase: LPCAT4; lysophospholipid acyltransferase 5: LPCAT3; lysophospholipid acyltransferase 1/2: MBOAT2, MBOAT1, 140337352.
* 1-Acyl-sn-glycero-3-phosphoglycerol => Phosphatidylglycerol. Acyl-CoA + 1-Acyl-sn-glycero-3-phosphoglycerol <=> CoA + Phosphatidylglycerol (R09036, EC 2.3.1.-). Catalysed by lysophosphatidylcholine acyltransferase / lyso-PAF acetyltransferase: LPCAT1, LPCAT2; lysophospholipid acyltransferase: LPCAT4; lysocardiolipin and lysophospholipid acyltransferase: LCLAT1; lysophosphatidylglycerol acyltransferase 1: LPGAT1 (140329510).

Modules complete in this genome
* Phosphatidylcholine (PC) biosynthesis, choline => PC (M00090)
* Phosphatidylcholine (PC) biosynthesis, PE => PC (M00091)
* Phosphatidylethanolamine (PE) biosynthesis, ethanolamine => PE (M00092)
